Oxidoreductases: acting on a peroxide as acceptor (EC 1.11) in the metabolic network rhea_ALIF1 of Aliivibrio fischeri (strain ATCC 700601 / ES114) (Vibrio fischeri)

- catalase: 2 H2O2 <=> O2 + 2 H2O [generic compartment 1]. Genes: katE2. EC 1.11.1.6
